Phospholipid metabolism in Desmonostoc muscorum LEGE 12446

Class: Lipid metabolism. Proteins placed by automatic annotation (unreviewed entries).

Member: acyl phosphate:glycerol-3-phosphate acyltransferase (EC 2.3.1.275). Genes: plsY (IQ276_22035, A0A8J6ZXN2)
  an acyl phosphate + sn-glycerol 3-phosphate = a 1-acyl-sn-glycero-3-phosphate + phosphate [RHEA:34075]
Member: phosphate acyltransferase (EC 2.3.1.274). Genes: plsX (IQ276_36325, A0A8J7D5K4)
  a fatty acyl-[ACP] + phosphate = an acyl phosphate + holo-[ACP] [RHEA:42292]
